A KEGG organism pathway
Organism: Adhaeretor mobilis (Prokaryotes > Bacteria > Planctomycetota > Adhaeretor)
Genes are placed on KEGG's reference pathway by orthology. The organism may not use every step.

[Reactions]
- trans-Cinnamate => cis-3-(3-Carboxyethenyl)-3,5-cyclohexadiene-1,2-diol. trans-Cinnamate + Oxygen + NADH + H+ <=> cis-3-(3-Carboxyethenyl)-3,5-cyclohexadiene-1,2-diol + NAD+ (R06783, EC 1.14.12.19). Catalysed by 3-phenylpropionate/trans-cinnamate dioxygenase ferredoxin component: hcaC_1 (HG15A2_27300).
- Phenylacetic acid => Phenylacetyl-CoA. ATP + Phenylacetic acid + CoA <=> AMP + Diphosphate + Phenylacetyl-CoA (R02539, EC 6.2.1.30). Catalysed by phenylacetate-CoA ligase: HG15A2_41160.
- Phenylpropanoate => cis-3-(Carboxy-ethyl)-3,5-cyclo-hexadiene-1,2-diol. Phenylpropanoate + Oxygen + NADH + H+ <=> cis-3-(Carboxy-ethyl)-3,5-cyclo-hexadiene-1,2-diol + NAD+ (R06782, EC 1.14.12.19). Catalysed by 3-phenylpropionate/trans-cinnamate dioxygenase ferredoxin component: hcaC_1.
- Phenylpyruvate <=> L-Phenylalanine. L-Phenylalanine + 2-Oxoglutarate <=> Phenylpyruvate + L-Glutamate (R00694, EC 2.6.1.57, 2.6.1.9). Catalysed by histidinol-phosphate aminotransferase: hisC (HG15A2_34200); aromatic-amino-acid transaminase: aspC (HG15A2_44680).
- L-Phenylalanine => 2-Phenylacetamide. L-Phenylalanine + Oxygen <=> 2-Phenylacetamide + CO2 (R00698, EC 1.11.1.21). Catalysed by catalase-peroxidase: katG (HG15A2_29730).

[Compounds on the reference map, across all species]
Pyruvate; Acetyl-CoA; Succinate; L-Phenylalanine; L-Tyrosine; Acetaldehyde; Succinyl-CoA; Fumarate; Phenylpyruvate; trans-Cinnamate; Benzoyl-CoA; Phenylacetyl-CoA; 2-Hydroxy-2,4-pentadienoate; Phenylacetaldehyde; 4-Hydroxyphenylacetate; 3-(2-Hydroxyphenyl)propanoate; trans-2-Hydroxycinnamate; alpha-Oxo-benzeneacetic acid; 3-Oxoadipyl-CoA; D-Phenylalanine; 2-Phenylacetamide; 2-Hydroxy-3-phenylpropenoate; N-Acetyl-L-phenylalanine; 4-Hydroxy-2-oxopentanoate; 3-(2,3-Dihydroxyphenyl)propanoate; Phenylacetylglutamine; 2-Hydroxy-6-oxonona-2,4-diene-1,9-dioate; Phenethylamine; 3-Hydroxyphenylacetate; Phenylacetylglycine; Phenyllactate; Phenylpropanoate; 2-Hydroxyphenylacetate; Phenylethyl alcohol; 2,6-Dihydroxyphenylacetate; Phenylacetic acid; 3-(3-Hydroxyphenyl)propanoic acid; cis-3-(Carboxy-ethyl)-3,5-cyclo-hexadiene-1,2-diol; trans-3-Hydroxycinnamate; cis-3-(3-Carboxyethenyl)-3,5-cyclohexadiene-1,2-diol; trans-2,3-Dihydroxycinnamate; 2-Hydroxy-6-ketononatrienedioate; 5-Carboxy-2-pentenoyl-CoA; (3S)-3-Hydroxyadipyl-CoA; Phenylglyoxylyl-CoA; 3-Oxo-5,6-dehydrosuberyl-CoA; 3-Oxo-5,6-dehydrosuberyl-CoA semialdehyde; 2-Oxepin-2(3H)-ylideneacetyl-CoA; 2-(1,2-Epoxy-1,2-dihydrophenyl)acetyl-CoA

Name of this pathway: Phenylalanine metabolism - Adhaeretor mobilis
KEGG pathway amob00360
Class: Metabolism > Amino acid metabolism

[Related pathways]
- Glycolysis / Gluconeogenesis; Citrate cycle (TCA cycle); Tyrosine metabolism; Benzoate degradation; Phenylalanine, tyrosine and tryptophan biosynthesis
